Organism: Acer truncatum
Source: MapMan bin assignment (PLAZA 5.0)

Genes assigned to this bin (1):
- Atru.chr11.1039

MapMan bin: Protein biosynthesis > translation initiation > Pre-Initiation Complex (PIC) module > eIF3 mRNA-to-PIC binding complex > component eIF3i
Identifier: 17.4.1.3.9
Parent bin: Protein biosynthesis > translation initiation > Pre-Initiation Complex (PIC) module > eIF3 mRNA-to-PIC binding complex
